Organism: Microbacterium lemovicicum. Proteins placed by automatic annotation (unreviewed entries).

Sub-pathway: (S)-tetrahydrodipicolinate from L-aspartate
Step 1 of 4: aspartate kinase (EC 2.7.2.4). Genes: ask (CVS47_02353, A0A3Q9J1C1)
  L-aspartate + ATP = 4-phospho-L-aspartate + ADP [RHEA:23776]
Step 2 of 4: aspartate-semialdehyde dehydrogenase (EC 1.2.1.11). Genes: asd (CVS47_02350, A0A3S9WCC8)
  L-aspartate 4-semialdehyde + phosphate + NADP(+) = 4-phospho-L-aspartate + NADPH + H(+) [RHEA:24284]
Step 3 of 4: 4-hydroxy-tetrahydrodipicolinate synthase (EC 4.3.3.7). Genes: dapA_1 (CVS47_01062, A0A3Q9IXE6)
  L-aspartate 4-semialdehyde + pyruvate = (2S,4S)-4-hydroxy-2,3,4,5-tetrahydrodipicolinate + H2O + H(+) [RHEA:34171]

Sub-pathway: LL-2,6-diaminopimelate from (S)-tetrahydrodipicolinate (succinylase route)
Step 1 of 3: 2,3,4,5-tetrahydropyridine-2,6-dicarboxylate N-succinyltransferase (EC 2.3.1.117). Genes: dapD (CVS47_01851, A0A3Q9J0C9)
  (S)-2,3,4,5-tetrahydrodipicolinate + succinyl-CoA + H2O = (S)-2-succinylamino-6-oxoheptanedioate + CoA [RHEA:17325]

Sub-pathway: DL-2,6-diaminopimelate from LL-2,6-diaminopimelate
Step 1 of 1: diaminopimelate epimerase (EC 5.1.1.7). Genes: dapF (CVS47_01075, A0A3Q9IZ90)
  (2S,6S)-2,6-diaminopimelate = meso-2,6-diaminopimelate [RHEA:15393]

Sub-pathway: L-lysine from DL-2,6-diaminopimelate
Step 1 of 1: diaminopimelate decarboxylase (EC 4.1.1.20). Genes: lysA (CVS47_00928, A0A3Q9IX78)
  meso-2,6-diaminopimelate + H(+) = L-lysine + CO2 [RHEA:15101]

Pathway: L-lysine biosynthesis via DAP pathway (amino-acid biosynthesis) in Microbacterium lemovicicum.
